Gut microbiome atlas model msp_1984: Pentose phosphate pathway
Organism: unclassified Muribaculaceae (metagenomic species pangenome msp_1984)
10 reactions.
The model file names no subsystems; reactions are grouped by the subsystem or pathway that their identifiers have in BiGG, VMH, KEGG or MetaCyc, so a group may be only a fragment of its pathway.

reaction | equation | compartment | EC | gene rule | PMID
rxn00772: ATP:D-ribose 5-phosphotransferase | ATP + D-Ribose -> ADP + ribose-5-phosphate | cytosol | 2.7.1.15 | - | -
rxn00770: ATP:D-ribose-5-phosphate pyrophosphotransferase | ATP + ribose-5-phosphate -> AMP + PRPP | cytosol | 2.7.6.1 | - | -
rxn00784: 2-Deoxy-D-ribose-5-phosphate acetaldehyde-lyase | deoxyribose-5-phosphate <-> Acetaldehyde + Glyceraldehyde3-phosphate | cytosol | 4.1.2.4 | - | -
rxn01200: Sedoheptulose-7-phosphate:D-glyceraldehyde-3-phosphate | Glyceraldehyde3-phosphate + Sedoheptulose7-phosphate -> ribose-5-phosphate + D-Xylulose5-phosphate | cytosol | 2.2.1.1 | - | -
rxn01116: D-Ribulose-5-phosphate 3-epimerase | D-Ribulose5-phosphate <-> D-Xylulose5-phosphate | cytosol | 5.1.3.1 | - | -
rxn03884: 2-dehydro-3-deoxy-D-gluconate-6-phosphate | 2-Keto-3-deoxy-6-phosphogluconate <-> Pyruvate + Glyceraldehyde3-phosphate | cytosol | 4.1.2.14 | - | -
rxn01108: beta-D-Glucose:NAD+ 1-oxoreductase | NAD + beta-D-Glucose <-> NADH + H+ + Gluconolactone | cytosol | 1.1.1.47 | - | -
rxn01109: beta-D-Glucose:NADP+ 1-oxoreductase | NADP + beta-D-Glucose <-> NADPH + H+ + Gluconolactone | cytosol | 1.1.1.47 | - | -
rxn01123: ATP:2-dehydro-3-deoxy-D-gluconate 6-phosphotransferase | ATP + 2-keto-3-deoxygluconate -> ADP + 2-Keto-3-deoxy-6-phosphogluconate | cytosol | 2.7.1.45 | - | -
rxn08647: glycerate kinase | ATP + Glycerate -> ADP + 2-Phospho-D-glycerate | cytosol | 2.7.1.31 | - | -